Pathway: Drug metabolism - other enzymes - Sander vitreus (walleye)
KEGG pathway svit00983
Organism: Sander vitreus (walleye) (Eukaryotes > Animals > Fishes > other Teleostei)
Genes are placed on KEGG's reference pathway by orthology. The organism may not use every step.
Only part of this genome's gene assignments is listed here.
Class: Metabolism > Xenobiotics biodegradation and metabolism

Reactions:
Fluorouracil (JP19/USP/INN) => 5,6-Dihydro-5-fluorouracil. 5-FU + NADPH + H+ <=> 5,6-Dihydro-5-fluorouracil + NADP+ (R08226, EC 1.3.1.2). Catalysed by dihydropyrimidine dehydrogenase (NADP+): 144527036.
alpha-Fluoro-beta-ureidopropionic acid => alpha-Fluoro-beta-alanine. alpha-Fluoro-beta-ureidopropionic acid + H2O <=> alpha-Fluoro-beta-alanine + CO2 + Ammonia (R08228, EC 3.5.1.6). Catalysed by beta-ureidopropionase: upb1 (144517883).
Fluorouracil (JP19/USP/INN) <=> 5-Fluorouridine. 5-FU + alpha-D-Ribose 1-phosphate <=> 5-Fluorouridine + Orthophosphate (R08229, EC 2.4.2.3). Catalysed by uridine phosphorylase: upp1 (144519711), upp2 (144525821).
5-Fluorouridine => 5-Fluorouridine monophosphate. 5-Fluorouridine + ATP <=> 5-Fluorouridine monophosphate + ADP (R08232, EC 2.7.1.48). Catalysed by uridine kinase: uckl1b (144521012), uckl1a (144521201), uck2a (144523700), uck2b (144526838), uck1 (144531551), 144533350.
5-Fluorouridine monophosphate => 5-Fluorouridine diphosphate. ATP + 5-Fluorouridine monophosphate <=> ADP + 5-Fluorouridine diphosphate (R11891, EC 2.7.4.14). Catalysed by UMP-CMP kinase: cmpk1 (144526779).
5-Fluorodeoxyuridine diphosphate => 5-Fluorodeoxyuridine triphosphate. ATP + 5-Fluorodeoxyuridine diphosphate <=> ADP + 5-Fluorodeoxyuridine triphosphate (R11895, EC 2.7.4.6). Catalysed by nucleoside-diphosphate kinase: nme7 (144523895), 144530400, nme2a (144536439).
5-Fluorodeoxyuridine monophosphate => 5-Fluorodeoxyuridine diphosphate. ATP + 5-Fluorodeoxyuridine monophosphate <=> ADP + 5-Fluorodeoxyuridine diphosphate (R11892, EC 2.7.4.14). Catalysed by UMP-CMP kinase: cmpk1.
5-Fluorouridine diphosphate => 5-Fluorouridine triphosphate. ATP + 5-Fluorouridine diphosphate <=> ADP + 5-Fluorouridine triphosphate (R11894, EC 2.7.4.6). Catalysed by nucleoside-diphosphate kinase: nme7, 144530400, nme2a.
Floxuridine (USP/INN) => 5-Fluorodeoxyuridine monophosphate. 5-Fluorodeoxyuridine + ATP <=> 5-Fluorodeoxyuridine monophosphate + ADP (R08233, EC 2.7.1.21). Catalysed by thymidine kinase: tk1 (144534969).
Fluorouracil (JP19/USP/INN) => 5-Fluorouridine monophosphate. 5-FU + 5-Phospho-alpha-D-ribose 1-diphosphate <=> 5-Fluorouridine monophosphate + Diphosphate (R08231, EC 2.4.2.10). Catalysed by uridine monophosphate synthetase: umps (144525058).
Mercaptopurine (INN) => 6-Methylmercaptopurine. 6-Mercaptopurine + S-Adenosyl-L-methionine <=> 6-Methylmercaptopurine + S-Adenosyl-L-homocysteine (R08236, EC 2.1.1.67). Catalysed by thiopurine S-methyltransferase: 144529141.
6-Methylmercaptopurine => 6-Methylthiopurine 5'-monophosphate ribonucleotide. 6-Methylmercaptopurine + 5-Phospho-alpha-D-ribose 1-diphosphate <=> 6-Methylthiopurine 5'-monophosphate ribonucleotide + Diphosphate (R08238, EC 2.4.2.8). Catalysed by hypoxanthine phosphoribosyltransferase: hprt1l (144522032), hprt1 (144524729).
Mercaptopurine (INN) => 6-Thioinosine-5'-monophosphate. 6-Mercaptopurine + 5-Phospho-alpha-D-ribose 1-diphosphate <=> 6-Thioinosine-5'-monophosphate + Diphosphate (R08237, EC 2.4.2.8). Catalysed by hypoxanthine phosphoribosyltransferase: hprt1l, hprt1.
6-Thioinosine-5'-monophosphate => 6-Methylthiopurine 5'-monophosphate ribonucleotide. 6-Thioinosine-5'-monophosphate + S-Adenosyl-L-methionine <=> 6-Methylthiopurine 5'-monophosphate ribonucleotide + S-Adenosyl-L-homocysteine (R08239, EC 2.1.1.67). Catalysed by thiopurine S-methyltransferase: 144529141.
6-Thioxanthine 5'-monophosphate => 6-Thioguanosine monophosphate. 6-Thioxanthine 5'-monophosphate + ATP + L-Glutamine + H2O <=> 6-Thioguanosine monophosphate + AMP + Diphosphate + L-Glutamate (R08244, EC 6.3.5.2). Catalysed by GMP synthase (glutamine-hydrolysing): gmps (144515546).
6-Thioguanosine monophosphate => 6-Methylthioguanosine monophosphate. 6-Thioguanosine monophosphate + S-Adenosyl-L-methionine <=> 6-Methylthioguanosine monophosphate + S-Adenosyl-L-homocysteine (R08246, EC 2.1.1.67). Catalysed by thiopurine S-methyltransferase: 144529141.
Tioguanine (INN) => 6-Thioguanosine monophosphate. Thioguanine + 5-Phospho-alpha-D-ribose 1-diphosphate <=> 6-Thioguanosine monophosphate + Diphosphate (R08245, EC 2.4.2.8). Catalysed by hypoxanthine phosphoribosyltransferase: hprt1l, hprt1.
SN38 glucuronide => SN-38. SN38 glucuronide + H2O <=> SN-38 + D-Glucuronate (R08260, EC 3.2.1.31). Catalysed by beta-glucuronidase: gusb (144527775).
